Pathway: Pertussis - Paraburkholderia terricola
KEGG pathway pts05133
Organism: Paraburkholderia terricola (Prokaryotes > Bacteria > Betaproteobacteria > Paraburkholderia)
Genes are placed on KEGG's reference pathway by orthology. The organism may not use every step.
Only part of this genome's gene assignments is listed here.
Class: Human Diseases > Infectious disease: bacterial

Pertussis, also known as whooping cough, is an acute respiratory infectious disease caused by a bacteria called Bordetella Pertussis. The characteristic symptoms are paroxysmal cough, inspiratory wheezing and post-tussive vomiting. Following the inhalation of respiratory secretions from an infected individual, bacteria enter the upper respiratory tract and adhere to epithelial cells. Several adhesion factors have been implicated: the filamentous hemagglutinin (FHA), fimbriae, and pertactin (Prn). Pertussis toxin (Ptx) and adenylate cyclase toxin (ACT) have been identified so far as major protein toxins of B. pertussis. PTX is a hexameric AB5-type exotoxin. Catalytic A subunit catalyzes the ADP-ribosylation of the Gi subunits of the heterotrimeric G protein, then inhibits multiple downstream pathways. ACT is able to penetrate the cytoplasmic membrane of host cells and becomes activated through the cleavage and the binding of calmodulin (CaM). Activated ACT converts ATP to cyclic AMP and subverts cellular signaling pathways.

Interactions and regulation (reference wiring, genes placed by orthology)
- Key: -> activation, -| inhibition, => induced expression, =| repressed expression, --- binding, -+- dissociation, ..> indirect effect, -/- lost interaction, ... state change.
- CUJ90_02325 [fhaB] is linked to Glycolipid (relation type not given)

Genes
- CUJ90_22760: hemolysin D [K11003]
- CUJ90_22750: peptidase C39 [K11004]
- CUJ90_31075: hypothetical protein [K11023; EC 2.4.2.-]
- CUJ90_03480: channel protein TolC [K12340]
- CUJ90_02325: filamentous hemagglutinin [K15125]
